Organism: Nitrincola iocasae. Proteins placed by automatic annotation (unreviewed entries).

Sub-pathway: KDO(2)-lipid A from CMP-3-deoxy-D-manno-octulosonate and lipid IV(A)
Step 3 of 4: Kdo2-lipid IVA acyltransferase (EC 2.3.1.241). Genes: lpxL (F5I99_17235, A0A5J6LJR5)
  an alpha-Kdo-(2->4)-alpha-Kdo-(2->6)-lipid IVA + a fatty acyl-[ACP] = an alpha-Kdo-(2->4)-alpha-Kdo-(2->6)-(acyl)-lipid IVA + holo-[ACP] [RHEA:69396]

Not placed at a step:
Other members. Genes: acpP (F5I99_08700, A0A5J6LE70)

Pathway: KDO(2)-lipid A biosynthesis (glycolipid biosynthesis) in Nitrincola iocasae.
